Taurine and hypotaurine metabolism - Shewanella vesiculosa
KEGG pathway svm00430
Organism: Shewanella vesiculosa (Prokaryotes > Bacteria > other Gammaproteobacteria > Shewanella)
The steps and any description are KEGG's general ones. This genome's genes are matched to them by orthology.
Only part of this genome's gene assignments is listed here.
Class: Metabolism > Metabolism of other amino acids

[Phosphate acetyltransferase-acetate kinase pathway, acetyl-CoA => acetate (module M00579, complete in this genome)]
1) Acetyl-CoA <=> Acetyl phosphate. Acetyl-CoA + Orthophosphate <=> CoA + Acetyl phosphate (R00230, EC 2.3.1.8). Catalysed by phosphate acetyltransferase: pta (KDH10_001448).
2) Acetyl phosphate <=> Acetate. ATP + Acetate <=> ADP + Acetyl phosphate (R00315, EC 2.7.2.1). Catalysed by acetate kinase: KDH10_001447.

[Further reactions]
- L-Glutamate => 2-Oxoglutarate. L-Glutamate + NAD+ + H2O <=> 2-Oxoglutarate + Ammonia + NADH + H+ (R00243, EC 1.4.1.2). Catalysed by glutamate dehydrogenase: KDH10_000717.
- Taurine => 5-L-Glutamyl-taurine. (5-L-Glutamyl)-peptide + Taurine <=> Peptide + 5-L-Glutamyl-taurine (R01687, EC 2.3.2.2). Catalysed by gamma-glutamyltranspeptidase / glutathione hydrolase: ggt (KDH10_000625).
- L-Alanine <=> Pyruvate. L-Alanine + NAD+ + H2O <=> Pyruvate + Ammonia + NADH + H+ (R00396, EC 1.4.1.1). Catalysed by alanine dehydrogenase: ald (KDH10_000768).

[Modules complete in this genome]
- Phosphate acetyltransferase-acetate kinase pathway, acetyl-CoA => acetate (M00579)
